One subsystem of EMBL GEMs Clostridium arbusti SL206, a genome-scale metabolic model of Clostridium arbusti SL206: 5 reactions and 2 genes.
The model file names no subsystems; reactions are grouped by the subsystem or pathway that their identifiers have in BiGG, VMH, KEGG or MetaCyc, so a group may be only a fragment of its pathway.

1. Benzoylsuccinyl-CoA thiolase
   CoA + 4 H+ + O-Succinylbenzoyl-CoA ⇌ Succinyl-CoA + Benzoyl-CoA  (cytosol)

2. Succinyl:benzoate CoA transferase
   4 H+ + Succinyl-CoA + Benzoate ⇌ Succinate + Benzoyl-CoA  (cytosol)
   Genes: WP_010236488.1

3. Succinyl:4-hydroxybenzoate CoA transferase
   4-Hydroxybenzoate + Succinyl-CoA ⇌ Succinate + 4 hydroxybenoyl CoA  (cytosol)
   Genes: WP_010236488.1

4. Benzaldehyde dehydrogenase, EC 1.2.1.29
   H2O + NAD+ + Benzaldehyde → 2 H+ + NADH + Benzoate  (cytosol)
   Genes: WP_010234733.1

5. VNDH 2, EC 1.2.1.64
   H2O + NAD+ + 4-Hydroxybenzaldehyde → 4-Hydroxybenzoate + 2 H+ + NADH  (cytosol)
   Genes: WP_010234733.1

Genes: WP_010234733.1, WP_010236488.1

Subsystem: Aromatic Compound degradation